L-arabinan degradation in Flavobacterium saccharophilum

Class: Glycan metabolism. Proteins placed by automatic annotation (unreviewed entries).

Other members. Genes: SAMN05444366_0563 (A0A1M7A8Y5), SAMN05444366_0568 (A0A1M7A9G4)
